# PKA-PKC

Organism: Rattus norvegicus

## Regulation
PKA-PKC activates (+) Nitric-oxide synthase, brain

## Subunits
Protein kinase C alpha type (Prkca, UniProt P05696), EC 2.7.11.13. Calcium-activated, phospholipid- and diacylglycerol (DAG)-dependent serine/threonine-protein kinase that is involved in positive and negative regulation of cell proliferation, apoptosis, differentiation, migration and adhesion, cardiac hypertrophy, angiogenesis, platelet function and inflammation, by directly phosphorylating targets such as RAF1, BCL2, CSPG4, TNNT2/CTNT, or activating signaling cascades involving MAPK1/3 (ERK1/2) and RAP1GAP. Depending on the cell type, is involved in cell proliferation and cell growth arrest by positive and negative regulation of the cell cycle. Can promote cell growth by phosphorylating and activating RAF1, which mediates the activation of the MAPK/ERK signaling cascade, and/or by up-regulating CDKN1A, which facilitates active cyclin-dependent kinase (CDK) complex formation. In cells stimulated by the phorbol ester PMA, can trigger a cell cycle arrest program which is associated with the accumulation of the hyper-phosphorylated growth-suppressive form of RB1 and induction of the CDK inhibitors CDKN1A and CDKN1B. Depending on the cell type, exhibits anti-apoptotic function and protects cells from apoptosis by suppressing the p53/TP53-mediated activation of IGFBP3, or mediates anti-apoptotic action by phosphorylating BCL2. During macrophage differentiation induced by macrophage colony-stimulating factor (CSF1), is translocated to the nucleus and is associated with macrophage development. After wounding, translocates from focal contacts to lamellipodia and participates in the modulation of desmosomal adhesion. Plays a role in cell motility by phosphorylating CSPG4, which induces association of CSPG4 with extensive lamellipodia at the cell periphery and polarization of the cell accompanied by increases in cell motility. During chemokine-induced CD4(+) T cell migration, phosphorylates CDC42-guanine exchange factor DOCK8 resulting in its dissociation from LRCH1 and the activation of GTPase CDC42 (By similarity). Negatively regulates myocardial contractility and positively regulates angiogenesis, platelet aggregation and thrombus formation in arteries. Mediates hypertrophic growth of neonatal cardiomyocytes, in part through a MAPK1/3 (ERK1/2)-dependent signaling pathway, and upon PMA treatment, is required to induce cardiomyocyte hypertrophy up to heart failure and death, by increasing protein synthesis, protein-DNA ratio and cell surface area. Regulates cardiomyocyte function by phosphorylating cardiac troponin T (TNNT2/CTNT), which induces significant reduction in actomyosin ATPase activity, myofilament calcium sensitivity and myocardial contractility. In angiogenesis, is required for full endothelial cell migration, adhesion to vitronectin (VTN), and vascular endothelial growth factor A (VEGFA)-dependent regulation of kinase activation and vascular tube formation. Involved in the stabilization of VEGFA mRNA at post-transcriptional level and mediates VEGFA-induced cell proliferation. In the regulation of calcium-induced platelet aggregation, mediates signals from the CD36/GP4 receptor for granule release, and activates the integrin heterodimer ITGA2B-ITGB3 through the RAP1GAP pathway for adhesion. During response to lipopolysaccharides (LPS), may regulate selective LPS-induced macrophage functions involved in host defense and inflammation. But in some inflammatory responses, may negatively regulate NF-kappa-B-induced genes, through IL1A-dependent induction of NF-kappa-B inhibitor alpha (NFKBIA/IKBA). Upon stimulation with 12-O-tetradecanoylphorbol-13-acetate (TPA), phosphorylates EIF4G1, which modulates EIF4G1 binding to MKNK1 and may be involved in the regulation of EIF4E phosphorylation. Phosphorylates KIT, leading to inhibition of KIT activity. Phosphorylates ATF2 which promotes cooperation between ATF2 and JUN, activating transcription.
cAMP-dependent protein kinase catalytic subunit beta (Prkacb, UniProt P68182), EC 2.7.11.11. Mediates cAMP-dependent signaling triggered by receptor binding to GPCRs. PKA activation regulates diverse cellular processes such as cell proliferation, the cell cycle, differentiation and regulation of microtubule dynamics, chromatin condensation and decondensation, nuclear envelope disassembly and reassembly, as well as regulation of intracellular transport mechanisms and ion flux. Regulates the abundance of compartmentalized pools of its regulatory subunits through phosphorylation of PJA2 which binds and ubiquitinates these subunits, leading to their subsequent proteolysis. Phosphorylates GPKOW which regulates its ability to bind RNA.